Nucleotide Salvage Pathway in Mycobacterium koreense KCTC 19819
Subsystem of EMBL GEMs Mycobacterium koreense KCTC 19819, a genome-scale metabolic model of Mycobacterium koreense KCTC 19819. It holds 71 reactions and 46 genes.
The model file names no subsystems; reactions are grouped by the subsystem or pathway that their identifiers have in BiGG, VMH, KEGG or MetaCyc, so a group may be only a fragment of its pathway.

- Adenosine + H+ + H2O -> Inosine + Ammonium in the cytosol. Adenosine deaminase (EC 3.5.4.4), encoded by WP_069391146.1.
- H2O + Inosine -> Hypoxanthine + D-Ribose in the cytosol. Inosine hydrolase (EC 3.2.2.8), encoded by WP_085304788.1.
- Hypoxanthine + 5-Phospho-alpha-D-ribose 1-diphosphate -> IMP + Diphosphate in the cytosol. Hypoxanthine phosphoribosyltransferase (Hypoxanthine) (EC 2.4.2.8), encoded by WP_069393155.1.
- Inosine + Phosphate <-> Hypoxanthine + Alpha-D-Ribose 1-phosphate in the cytosol. Purine-nucleoside phosphorylase (Inosine) (EC 2.4.2.15), encoded by WP_069391258.1.
- Deoxyinosine + Phosphate <-> 2-Deoxy-D-ribose 1-phosphate + Hypoxanthine in the cytosol. Purine-nucleoside phosphorylase (Deoxyinosine) (EC 2.4.2.4), encoded by WP_069391258.1.
- Deoxyadenosine + Phosphate <-> 2-Deoxy-D-ribose 1-phosphate + Adenine in the cytosol. Purine-nucleoside phosphorylase (Deoxyadenosine) (EC 2.4.2.1), encoded by WP_069391258.1.
- Deoxyguanosine + Phosphate <-> 2-Deoxy-D-ribose 1-phosphate + Guanine in the cytosol. Purine-nucleoside phosphorylase (Deoxyguanosine) (EC 2.4.2.4), encoded by WP_069391258.1.
- Phosphate + Thymidine <-> 2-Deoxy-D-ribose 1-phosphate + Thymine in the cytosol. Thymidine phosphorylase (EC 2.4.2.4), encoded by WP_069391254.1.
- Guanine + H+ + H2O -> Ammonium + Xanthine in the cytosol. Guanine deaminase (EC 3.5.4.3), encoded by WP_085302417.1.
- Phosphate + Xanthosine <-> Alpha-D-Ribose 1-phosphate + Xanthine in the cytosol. Purine-nucleoside phosphorylase (Xanthosine) (EC 2.4.2.1), encoded by WP_069391258.1.
- Adenosine + Phosphate <-> Adenine + Alpha-D-Ribose 1-phosphate in the cytosol. Purine-nucleoside phosphorylase (Adenosine) (EC 2.4.2.1), encoded by WP_069391258.1.
- Adenine + H+ + H2O -> Hypoxanthine + Ammonium in the cytosol. Adenine deaminase (EC 3.5.4.2), encoded by WP_069391510.1.
- Adenine + 5-Phospho-alpha-D-ribose 1-diphosphate -> AMP + Diphosphate in the cytosol. Adenine phosphoribosyltransferase (EC 2.4.2.8), encoded by WP_069392849.1.
- Guanosine + Phosphate <-> Guanine + Alpha-D-Ribose 1-phosphate in the cytosol. Purine-nucleoside phosphorylase (Guanosine) (EC 2.4.2.15), encoded by WP_069391258.1.
- H2O + NAD+ + Xanthine -> H+ + NADH + Urate in the cytosol. Xanthine dehydrogenase (EC 1.17.1.4), encoded by WP_085305129.1.
- AMP + ATP <-> 2 ADP in the cytosol. Adenylate kinase (EC 2.7.4.3), encoded by WP_069392749.1.
- AMP + GTP <-> ADP + GDP in the cytosol. Adentylate kinase (GTP) (EC 2.7.4.4), encoded by WP_069392749.1.
- ATP -> CAMP + Diphosphate in the cytosol. Adenylate cyclase (EC 4.6.1.1), encoded by WP_069391034.1 or WP_084228819.1 or WP_085301872.1 or WP_085304739.1 or WP_085305048.1.
- CAMP + H2O -> AMP + H+ in the cytosol. 3',5'-cyclic-nucleotide phosphodiesterase (EC 3.1.4.53), no gene assigned.
- Adenosine + ATP -> ADP + AMP + H+ in the cytosol. Adenosine kinase (EC 2.7.1.74), encoded by WP_069393540.1.
- 2 ATP + H+ -> P1,P4-Bis(5'-adenosyl) tetraphosphate + Diphosphate in the cytosol. Ap4A synthetase (EC 2.7.7), encoded by WP_085304082.1.
- P1,P4-Bis(5'-adenosyl) tetraphosphate + H2O -> 2 ADP + 2 H+ in the cytosol. Ap4A hydrolase (EC 3.6.1.41), encoded by WP_069392872.1.
- ATP + H+ + H2O -> ITP + Ammonium in the cytosol. ATP amine hydrolysis (spontaneous) (EC 3.5.4.18), spontaneous (no gene).
- AMP + ITP <-> ADP + IDP in the cytosol. Adentylate kinase (ITP), encoded by WP_069392749.1.
- H2O + ITP -> H+ + IDP + Phosphate in the cytosol. Nucleoside-triphosphatase (ITP) (EC 3.6.1.5), encoded by WP_069393328.1.
- H2O + ITP -> H+ + IMP + Diphosphate in the cytosol. Nucleoside triphosphate pyrophosphorylase (itp) (EC 3.6.1.8), encoded by WP_085302368.1.
- Cytidine + H+ + H2O -> Ammonium + Uridine in the cytosol. Cytidine deaminase (EC 3.5.4.5), encoded by WP_069391253.1.
- ATP + CMP <-> ADP + CDP in the cytosol. Cytidylate kinase (CMP) (EC 2.7.4.25), encoded by WP_085305396.1.
- ATP + CDP <-> ADP + CTP in the cytosol. Nucleoside-diphosphate kinase (ATP:CDP) (EC 2.7.4.6), encoded by WP_069393446.1.
- CTP + H2O -> CDP + H+ + Phosphate in the cytosol. Nucleoside-triphosphatase (CTP) (EC 3.6.1.5), encoded by WP_069393328.1.
- CDP + Reduced thioredoxin -> DCDP + H2O + Oxidized thioredoxin in the cytosol. Ribonucleoside-diphosphate reductase (CDP) (EC 1.17.4.1), encoded by WP_085301731.1 or WP_085304197.1 or (WP_069392191.1 and WP_084228775.1).
- ATP + DCMP <-> ADP + DCDP in the cytosol. Cytidylate kinase (dCMP) (EC 2.7.4.25), encoded by WP_085305396.1.
- ATP + DCDP <-> ADP + DCTP in the cytosol. Nucleoside-diphosphate kinase (ATP:dCDP) (EC 2.7.4.6), encoded by WP_069393446.1.
- DCTP + H+ + H2O -> DUTP + Ammonium in the cytosol. DCTP deaminase (EC 3.5.4.13), encoded by WP_069390691.1.
- DUTP + H2O -> DUMP + H+ + Diphosphate in the cytosol. DUTP diphosphatase (EC 3.6.1.23), encoded by WP_069392915.1.
- DUMP + 5,10-Methylenetetrahydrofolate -> 7,8-Dihydrofolate + DTMP in the cytosol. Thymidylate synthase (EC 2.1.1.45), encoded by WP_069392139.1 or WP_069392606.1 or WP_085302225.1.
- ATP + DTMP <-> ADP + DTDP in the cytosol. DTMP kinase (EC 2.7.4.9), encoded by WP_069391224.1.
- ATP + DTDP <-> ADP + DTTP in the cytosol. Nucleoside-diphosphate kinase (ATP:dTDP) (EC 2.7.4.6), encoded by WP_069393446.1.
- DTTP + H2O -> DTMP + H+ + Diphosphate in the cytosol. Nucleoside triphosphate pyrophosphorylase (dttp) (EC 3.6.1.19), encoded by WP_085305324.1.
- ATP + DUDP <-> ADP + DUTP in the cytosol. Nucleoside-diphosphate kinase (ATP:dUDP) (EC 2.7.4.6), encoded by WP_069393446.1.
- DCTP + H2O -> DCMP + H+ + Diphosphate in the cytosol. Nucleoside triphosphate pyrophosphorylase (dctp) (EC 3.6.1.65), encoded by WP_069393655.1 or WP_085304473.1 or WP_085305324.1.
- CTP + H2O -> CMP + H+ + Diphosphate in the cytosol. Nucleoside triphosphate pyrophosphorylase (ctp) (EC 3.6.1.8), encoded by WP_069393655.1 or WP_085304473.1 or WP_085305324.1.
- GTP + 2 H2O -> GMP + 2 H+ + 2 Phosphate in the cytosol. GTP diphosphohydrolase (EC 3.6.1.5), encoded by WP_069392848.1.
- ATP + GMP <-> ADP + GDP in the cytosol. Guanylate kinase (GMP:ATP) (EC 2.7.4.8), encoded by WP_069391947.1.
- GTP + H+ + H2O -> Ammonium + XTP in the cytosol. GTP amine hydrolysis (spontaneous), spontaneous (no gene).
- H2O + XTP -> H+ + Diphosphate + Xanthosine 5'-phosphate in the cytosol. Nucleoside triphosphate pyrophosphorylase (xtp) (EC 3.6.1.66), encoded by WP_085302368.1.
- GTP -> 3',5'-Cyclic GMP + Diphosphate in the cytosol. Guanylate cyclase (EC 4.6.1.2), encoded by WP_069391034.1.
- 3',5'-Cyclic GMP + H2O -> GMP + H+ in the cytosol. 3',5'-cyclic-nucleotide phosphodiesterase (EC 3.1.4.35), no gene assigned.
- ATP + GDP <-> ADP + GTP in the cytosol. Nucleoside-diphosphate kinase (ATP:GDP) (EC 2.7.4.6), encoded by WP_069393446.1.
- ATP + UDP <-> ADP + UTP in the cytosol. Nucleoside-diphosphate kinase (ATP:UDP) (EC 2.7.4.6), encoded by WP_069393446.1.
- H2O + UTP -> H+ + Diphosphate + UMP in the cytosol. Nucleoside triphosphate pyrophosphorylase (utp) (EC 3.6.1.8), encoded by WP_085305324.1.
- ATP + UMP <-> ADP + UDP in the cytosol. UMP kinase (EC 2.7.4.4), encoded by WP_069392733.1 or WP_085305396.1.
- ATP + H+ + Nicotinate D-ribonucleotide <-> Deamino-NAD+ + Diphosphate in the cytosol. Nicotinate-nucleotide adenylyltransferase (EC 2.7.7.18), encoded by WP_084229007.1.
- GTP + H2O -> GDP + H+ + Phosphate in the cytosol. Nucleoside-triphosphatase (GTP) (EC 3.6.5.6), encoded by WP_069393328.1.
- GTP + H2O -> GMP + H+ + Diphosphate in the cytosol. Nucleoside triphosphate pyrophosphorylase (gtp) (EC 3.6.1.8), encoded by WP_085305324.1.
- ATP + H2O -> AMP + H+ + Diphosphate in the cytosol. Nucleoside triphosphate pyrophosphorylase (atp) (EC 3.6.1.8), encoded by WP_085305324.1.
- GTP + H2O -> Guanosine + Inorganic triphosphate in the cytosol. Nucleoside triphosphate tripolyhydrolase, encoded by WP_069391542.1.
- ADP + Reduced thioredoxin -> DADP + H2O + Oxidized thioredoxin in the cytosol. Ribonucleoside-diphosphate reductase (ADP) (EC 1.17.4.1), encoded by WP_085301731.1 or WP_085304197.1 or (WP_085303450.1 and WP_085303537.1).
- ATP + DAMP <-> ADP + DADP in the cytosol. Deoxyadenylate kinase (EC 2.7.4.3), encoded by WP_085304189.1.
- ATP + DADP <-> ADP + DATP in the cytosol. Nucleoside-diphosphate kinase (ATP:dADP) (EC 2.7.4.6), encoded by WP_069393446.1.
- DATP + H+ + H2O -> DITP + Ammonium in the cytosol. DATP amine hydrolysis (spontaneous), spontaneous (no gene).
- DITP + H2O -> DIMP + H+ + Diphosphate in the cytosol. Nucleoside triphosphate pyrophosphorylase (ditp) (EC 3.6.1.66), encoded by WP_085302368.1.
- DIMP + H2O -> Deoxyinosine + Phosphate in the cytosol. 5'-nucleotidase (dIMP), no gene assigned.
- DATP + H2O -> DAMP + H+ + Diphosphate in the cytosol. Nucleoside triphosphate pyrophosphorylase (datp) (EC 3.6.1.19), encoded by WP_085305324.1.
- GDP + Reduced thioredoxin -> DGDP + H2O + Oxidized thioredoxin in the cytosol. Ribonucleoside-diphosphate reductase (GDP) (EC 1.17.4.1), encoded by WP_085301731.1 or WP_085304197.1 or (WP_069392191.1 and WP_084228775.1).
- ATP + DGMP <-> ADP + DGDP in the cytosol. Deoxyguanylate kinase (dGMP:ATP) (EC 2.7.4.8), encoded by WP_069391947.1.
- ATP + DGDP <-> ADP + DGTP in the cytosol. Nucleoside-diphosphate kinase (ATP:dGDP) (EC 2.7.4.6), encoded by WP_069393446.1.
- DGTP + H2O -> DGMP + H+ + Diphosphate in the cytosol. Nucleoside triphosphate pyrophosphorylase (dgtp) (EC 3.6.1.19), encoded by WP_085305324.1.
- DGTP + H2O -> Deoxyguanosine + Inorganic triphosphate in the cytosol. Nucleoside triphosphate tripolyhydrolase (EC 3.1.5.1), encoded by WP_069391542.1.
- Reduced thioredoxin + UDP -> DUDP + H2O + Oxidized thioredoxin in the cytosol. Ribonucleoside-diphosphate reductase (UDP) (EC 1.17.4.1), encoded by WP_085301731.1 or WP_085304197.1 or (WP_085303450.1 and WP_085303537.1).
- 5-Phospho-alpha-D-ribose 1-diphosphate + Uracil -> Diphosphate + UMP in the cytosol. Uracil phosphoribosyltransferase (EC 2.4.2.9), encoded by WP_069391150.1 or WP_069391939.1.

Genes: WP_069391146.1, WP_069391510.1, WP_069392749.1, WP_069391034.1, WP_084228819.1, WP_085301872.1, WP_085304739.1, WP_085305048.1, WP_069393540.1, WP_069392849.1, WP_069392872.1, WP_085304082.1, WP_069391253.1, WP_085305396.1, WP_085304189.1, WP_069390691.1, WP_069391947.1, WP_069391224.1, WP_069392915.1, WP_069392848.1, WP_085302417.1, WP_069393155.1, WP_085304788.1, WP_069393446.1, WP_084229007.1, WP_069393328.1, WP_085305324.1, WP_085302368.1, WP_069393655.1, WP_085304473.1, WP_069391542.1, WP_069391258.1, WP_085301731.1, WP_085304197.1, WP_085303450.1, WP_085303537.1, WP_069392191.1, WP_084228775.1, WP_069391254.1, WP_069392139.1, WP_069392606.1, WP_085302225.1, WP_069392733.1, WP_069391150.1, WP_069391939.1, WP_085305129.1